Organism: Caenorhabditis remanei. Proteins placed by automatic annotation (unreviewed entries).

Member: L-serine-phosphatidylethanolamine phosphatidyltransferase (EC 2.7.8.29). Genes: Cre-pssy-2 (CRE_13409, E3M867), Cre-pssy-1 (CRE_03271, E3MMQ9), FL82_24690 (A0A260Z934), FL82_16425 (A0A260Z9F0)
  a 1,2-diacyl-sn-glycero-3-phosphoethanolamine + L-serine = a 1,2-diacyl-sn-glycero-3-phospho-L-serine + ethanolamine [RHEA:27606]

Pathway: phosphatidylserine biosynthesis (phospholipid metabolism) in Caenorhabditis remanei.
